Pathway: Alanine, aspartate and glutamate metabolism - Haloarcula sp. JP-L23
KEGG pathway halj00250
Organism: Haloarcula sp. JP-L23 (Prokaryotes > Archaea > Methanobacteriota > Haloarcula)
Genes are placed on KEGG's reference pathway by orthology. The organism may not use every step.
Class: Metabolism > Amino acid metabolism

[GABA (gamma-Aminobutyrate) shunt (module M00027, partly present)]
(1) L-Glutamate => 4-Aminobutanoate. Reaction R00261. No gene is listed for this step.
(2) 4-Aminobutanoate <=> Succinate semialdehyde. 4-Aminobutanoate + 2-Oxoglutarate <=> Succinate semialdehyde + L-Glutamate (R01648, EC 2.6.1.19). Catalysed by 4-aminobutyrate aminotransferase: G9465_11555; 4-aminobutyrate aminotransferase / (S)-3-amino-2-methylpropionate transaminase / 5-aminovalerate transaminase: G9465_21110.
(3) Succinate semialdehyde => Succinate. Succinate semialdehyde + NAD+ + H2O <=> Succinate + NADH + H+ (R00713, EC 1.2.1.16). Catalysed by succinate-semialdehyde dehydrogenase / glutarate-semialdehyde dehydrogenase: G9465_16280, G9465_19370, G9465_21130. Alternatively: Succinate semialdehyde + NADP+ + H2O <=> Succinate + NADPH + H+ (R00714, EC 1.2.1.16, 1.2.1.79). Catalysed by succinate-semialdehyde dehydrogenase / glutarate-semialdehyde dehydrogenase: G9465_16280, G9465_19370, G9465_21130.

[Further reactions]
  L-Glutamate <=> Ammonia + 2-Oxoglutarate. L-Glutamate + NAD+ + H2O <=> 2-Oxoglutarate + Ammonia + NADH + H+ (R00243, EC 1.4.1.3). Catalysed by glutamate dehydrogenase (NAD(P)+): G9465_08945, G9465_20350.
  L-Glutamate <=> Ammonia + 2-Oxoglutarate. L-Glutamate + NADP+ + H2O <=> 2-Oxoglutarate + Ammonia + NADPH + H+ (R00248, EC 1.4.1.13, 1.4.1.3). Catalysed by glutamate dehydrogenase (NAD(P)+): G9465_08945, G9465_20350; glutamate synthase (NADPH) small chain: G9465_07180.
  L-Glutamine + 2-Oxoglutarate => L-Glutamate. 2 L-Glutamate + NADP+ <=> L-Glutamine + 2-Oxoglutarate + NADPH + H+ (R00114, EC 1.4.1.13). Catalysed by glutamate synthase (NADPH) small chain: G9465_07180.
  L-Glutamate => L-Glutamine. ATP + L-Glutamate + Ammonia <=> ADP + Orthophosphate + L-Glutamine (R00253, EC 6.3.1.2). Catalysed by glutamine synthetase: glnA (G9465_03695), G9465_21085.
  L-Glutamine => Ammonia + L-Glutamate. L-Glutamine + H2O <=> L-Glutamate + Ammonia (R00256, EC 3.5.1.2, 6.3.5.5). Catalysed by carbamoyl-phosphate synthase large subunit: carB (G9465_16695); carbamoyl-phosphate synthase small subunit: carA (G9465_16705); phosphoribosylformylglycinamidine synthase subunit PurQ / glutaminase: purQ (G9465_17625).
  L-Glutamine => Carbamoyl phosphate. 2 ATP + L-Glutamine + HCO3- + H2O <=> 2 ADP + Orthophosphate + L-Glutamate + Carbamoyl phosphate (R00575, EC 6.3.5.5). Catalysed by carbamoyl-phosphate synthase large subunit: carB; carbamoyl-phosphate synthase small subunit: carA.
  L-Glutamine => D-Glucosamine 6-phosphate. L-Glutamine + D-Fructose 6-phosphate <=> L-Glutamate + D-Glucosamine 6-phosphate (R00768, EC 2.6.1.16). Catalysed by glutamine---fructose-6-phosphate transaminase (isomerizing): glmS (G9465_00280), glmS (G9465_19700).
  L-Glutamine => 5-Phosphoribosylamine. 5-Phosphoribosylamine + Diphosphate + L-Glutamate <=> L-Glutamine + 5-Phospho-alpha-D-ribose 1-diphosphate + H2O (R01072, EC 2.4.2.14). Catalysed by amidophosphoribosyltransferase: purF (G9465_12580).
  Pyruvate => L-Alanine. L-Alanine + NAD+ + H2O <=> Pyruvate + Ammonia + NADH + H+ (R00396, EC 1.4.1.1). Catalysed by alanine dehydrogenase: G9465_01830, G9465_21145.
  L-Alanine => Pyruvate. L-Alanine + Glyoxylate <=> Pyruvate + Glycine (R00369, EC 2.6.1.44). Catalysed by alanine-glyoxylate transaminase / serine-glyoxylate transaminase / serine-pyruvate transaminase: G9465_06550.
  L-Aspartate <=> Oxaloacetate. L-Aspartate + 2-Oxoglutarate <=> Oxaloacetate + L-Glutamate (R00355, EC 2.6.1.1). Catalysed by aspartate aminotransferase: G9465_09090, G9465_14990.
  L-Aspartate => Oxaloacetate. L-Aspartate + H2O + Oxygen <=> Oxaloacetate + Ammonia + Hydrogen peroxide (R00357, EC 1.4.3.16). Catalysed by L-aspartate oxidase: G9465_17070.
  L-Asparagine => L-Aspartate. L-Asparagine + H2O <=> L-Aspartate + Ammonia (R00485, EC 3.5.1.1). Catalysed by L-asparaginase: G9465_23375; L-asparaginase / beta-aspartyl-peptidase: G9465_17010.
  L-Aspartate <=> L-Asparagine. ATP + L-Aspartate + L-Glutamine + H2O <=> AMP + Diphosphate + L-Asparagine + L-Glutamate (R00578, EC 6.3.5.4). Catalysed by asparagine synthase (glutamine-hydrolysing): G9465_00225, asnB (G9465_10555), asnB (G9465_10565), G9465_14245, G9465_20570.
  L-Aspartate => N6-(1,2-Dicarboxyethyl)-AMP. GTP + IMP + L-Aspartate <=> GDP + Orthophosphate + N6-(1,2-Dicarboxyethyl)-AMP (R01135, EC 6.3.4.4). Catalysed by adenylosuccinate synthase: G9465_14625.
  N6-(1,2-Dicarboxyethyl)-AMP => Fumarate. N6-(1,2-Dicarboxyethyl)-AMP <=> Fumarate + AMP (R01083, EC 4.3.2.2). Catalysed by adenylosuccinate lyase: purB (G9465_08035).
  L-Aspartate => N-Carbamoyl-L-aspartate. Carbamoyl phosphate + L-Aspartate <=> Orthophosphate + N-Carbamoyl-L-aspartate (R01397, EC 2.1.3.2). Catalysed by aspartate carbamoyltransferase catalytic subunit: pyrB (G9465_09840); aspartate carbamoyltransferase regulatory subunit: G9465_09835.
  L-Aspartate => N-(L-Arginino)succinate. ATP + L-Citrulline + L-Aspartate <=> AMP + Diphosphate + N-(L-Arginino)succinate (R01954, EC 6.3.4.5). Catalysed by argininosuccinate synthase: G9465_02520.
  N-(L-Arginino)succinate => Fumarate. N-(L-Arginino)succinate <=> Fumarate + L-Arginine (R01086, EC 4.3.2.1). Catalysed by argininosuccinate lyase: argH (G9465_02515).

[Compounds on the reference map, across all species]
Ammonia; Pyruvate; L-Glutamate; 2-Oxoglutarate; Oxaloacetate; L-Alanine; Succinate; L-Aspartate; L-Glutamine; Fumarate; L-Asparagine; Citrate; Carbamoyl phosphate; Succinate semialdehyde; 4-Aminobutanoate; D-Glucosamine 6-phosphate; D-Aspartate; N-Carbamoyl-L-aspartate; 2-Oxoglutaramate; N-Acetyl-L-aspartate; 2-Oxosuccinamate; 5-Phosphoribosylamine; N-(L-Arginino)succinate; N6-(1,2-Dicarboxyethyl)-AMP; (S)-1-Pyrroline-5-carboxylate; N-Acetylaspartylglutamate; beta-Citryl-L-glutamate; N-Acetylaspartylglutamylglutamate

[Related pathways]
  Glycolysis / Gluconeogenesis; Citrate cycle (TCA cycle); Arginine biosynthesis; Purine metabolism; Pyrimidine metabolism; Glycine, serine and threonine metabolism; Monobactam biosynthesis; Lysine biosynthesis; Arginine and proline metabolism; Histidine metabolism; beta-Alanine metabolism; Cyanoamino acid metabolism; D-Amino acid metabolism; Glutathione metabolism; Amino sugar and nucleotide sugar metabolism; Pyruvate metabolism; Glyoxylate and dicarboxylate metabolism; Butanoate metabolism; C5-Branched dibasic acid metabolism; Nicotinate and nicotinamide metabolism; Pantothenate and CoA biosynthesis; Porphyrin metabolism; Nitrogen metabolism
